Organism: Carica papaya
Source: PlantRegMap
Method: promoter motif matches that lie in conserved elements or pass the FunTFBS conservation filter

Targets with a functional binding site (FunTFBS) (24):
evm.TU.supercontig_1.411, evm.TU.supercontig_6.409, evm.TU.supercontig_33.127, evm.TU.supercontig_112.87, evm.TU.supercontig_48.135, evm.TU.supercontig_19.138, evm.TU.supercontig_967.1, evm.TU.supercontig_210.6, evm.TU.supercontig_148.3, evm.TU.supercontig_25.22, evm.TU.supercontig_2.255, evm.TU.supercontig_26.121, evm.TU.supercontig_19.122, evm.TU.supercontig_51.120, evm.TU.supercontig_79.6, evm.TU.supercontig_48.172, evm.TU.supercontig_169.10, evm.TU.supercontig_162.9, evm.TU.supercontig_87.117, evm.TU.supercontig_187.11, evm.TU.supercontig_373.3, evm.TU.supercontig_333.3, evm.TU.supercontig_38.62, evm.TU.supercontig_37.105

Targets with a motif in a conserved element (109):
evm.TU.supercontig_70.84, evm.TU.supercontig_19.268, evm.TU.supercontig_46.108, evm.TU.supercontig_66.24, evm.TU.supercontig_65.34, evm.TU.supercontig_18.158, evm.TU.supercontig_84.110, evm.TU.supercontig_25.11, evm.TU.supercontig_594.4, evm.TU.supercontig_30.127, evm.TU.supercontig_65.33, evm.TU.supercontig_1076.1, evm.TU.supercontig_152.27, evm.TU.supercontig_85.130, evm.TU.supercontig_50.58, evm.TU.supercontig_9.347, evm.TU.supercontig_2.224, evm.TU.supercontig_2.268, evm.TU.supercontig_25.83, evm.TU.supercontig_23.156, evm.TU.supercontig_2136.1, evm.TU.supercontig_44.4, evm.TU.supercontig_90.9, evm.TU.supercontig_91.43, evm.TU.supercontig_4.191,
evm.TU.supercontig_5.245, evm.TU.supercontig_765.2, evm.TU.supercontig_9.60, evm.TU.supercontig_169.20, evm.TU.supercontig_706.2, evm.TU.supercontig_90.52, evm.TU.supercontig_70.93, evm.TU.supercontig_942.3, evm.TU.supercontig_533.1, evm.TU.supercontig_210.5, evm.TU.supercontig_79.39, evm.TU.supercontig_113.61, evm.TU.supercontig_14.165, evm.TU.supercontig_46.40, evm.TU.supercontig_26.91, evm.TU.supercontig_1.16, evm.TU.supercontig_57.23, evm.TU.supercontig_332.5, evm.TU.supercontig_56.4, evm.TU.supercontig_33.151, evm.TU.supercontig_2.346, evm.TU.supercontig_64.74, evm.TU.supercontig_1441.3, evm.TU.supercontig_28.8, evm.TU.supercontig_104.7,
evm.TU.supercontig_113.62, evm.TU.supercontig_71.35, evm.TU.supercontig_28.131, evm.TU.supercontig_29.156, evm.TU.supercontig_10.109, evm.TU.supercontig_85.119, evm.TU.supercontig_69.37, evm.TU.supercontig_200.18, evm.TU.supercontig_1680.1, evm.TU.supercontig_29.64, evm.TU.supercontig_122.28, evm.TU.supercontig_99.64, evm.TU.supercontig_156.8, evm.TU.supercontig_3.106, evm.TU.supercontig_39.118, evm.TU.supercontig_41.24, evm.TU.supercontig_6.421, evm.TU.supercontig_127.19, evm.TU.supercontig_157.5, evm.TU.supercontig_3.484, evm.TU.supercontig_83.52, evm.TU.supercontig_82.8, evm.TU.supercontig_99.13, evm.TU.supercontig_81.57, evm.TU.supercontig_170.8,
evm.TU.supercontig_34.109, evm.TU.supercontig_306.6, evm.TU.supercontig_18.131, evm.TU.supercontig_44.21, evm.TU.supercontig_26.10, evm.TU.supercontig_263.15, evm.TU.supercontig_130.64, evm.TU.supercontig_13.157, evm.TU.supercontig_961.1, evm.TU.supercontig_92.18, evm.TU.supercontig_39.17, evm.TU.supercontig_555.1, evm.TU.supercontig_85.48, evm.TU.supercontig_48.35, evm.TU.supercontig_164.11, evm.TU.supercontig_33.89, evm.TU.supercontig_121.17, evm.TU.supercontig_266.5, evm.TU.supercontig_10.165, evm.TU.supercontig_140.37, evm.TU.supercontig_52.104, evm.TU.supercontig_2.66, evm.TU.supercontig_65.6, evm.TU.supercontig_6.86, evm.TU.supercontig_1028.3,
evm.TU.supercontig_30.157, evm.TU.supercontig_987.2, evm.TU.supercontig_1030.2, evm.TU.supercontig_504.4, evm.TU.supercontig_211.14, evm.TU.supercontig_21.186, evm.TU.supercontig_59.73, evm.TU.supercontig_84.33, evm.TU.supercontig_19.275

Regulon: evm.TU.supercontig_6.202 targets
